Organism: Conyzicola lurida. Proteins placed by automatic annotation (unreviewed entries).

Sub-pathway: ppGpp from GTP
Step 1 of 2: GTP diphosphokinase (EC 2.7.6.5). Genes: HD599_001551 (A0A841ALK1)
  GTP + ATP = guanosine 3'-diphosphate 5'-triphosphate + AMP [RHEA:22088]

Pathway: ppGpp biosynthesis (purine metabolism) in Conyzicola lurida.
